MapMan bin: Phytohormone action > abscisic acid > perception and signalling > perception modulator (ABAR)
Species: Triticum aestivum
Database: MapMan bin assignment (PLAZA 5.0)
Identifier: 11.1.2.6
Parent bin: Phytohormone action > abscisic acid > perception and signalling

Genes assigned to this bin (3):
- LOC123043911 (magnesium-chelatase subunit ChlH, chloroplastic)
- LOC123051777 (magnesium-chelatase subunit ChlH, chloroplastic)
- LOC123187682 (magnesium-chelatase subunit ChlH, chloroplastic)
